One subsystem of EMBL GEMs Sphingopyxis alaskensis RB2256, a genome-scale metabolic model of Sphingopyxis alaskensis RB2256: 70 reactions and 1 gene.
The model file names no subsystems; reactions are grouped by the subsystem or pathway that their identifiers have in BiGG, VMH, KEGG or MetaCyc, so a group may be only a fragment of its pathway.

1. Acetate transport via diffusion (extracellular to periplasm)
   Acetate [extracellular space] <-> Acetate [periplasm]
   Genes: WP_041384212.1

2. Agmatine transport via diffusion (extracellular to periplasm)
   Agmatine [extracellular space] <-> Agmatine [periplasm]

3. D-alanyl-D-alanine (DalaDala) transport via diffusion (extracellular to periplasm)
   D-Alanyl-D-alanine [extracellular space] <-> D-Alanyl-D-alanine [periplasm]

4. Arsenite transport via diffusion (extracellular to periplasm)
   Arsenite [extracellular space] <-> Arsenite [periplasm]

5. L-aspartate transport via diffusion (extracellular to periplasm)
   L-Aspartate [extracellular space] <-> L-Aspartate [periplasm]

6. Beta-alanine transport via diffusion (extracellular to periplasm)
   Beta-Alanine [extracellular space] <-> Beta-Alanine [periplasm]

7. Butanesulfonate transport via diffusion (extracellular to periplasm)
   Butanesulfonate [extracellular space] <-> Butanesulfonate [periplasm]
   Genes: WP_041384212.1

8. Butyrate transport via diffusion (extracellular to periplasm)
   Butyrate (n-C4:0) [extracellular space] <-> Butyrate (n-C4:0) [periplasm]
   Genes: WP_041384212.1

9. Calcium (Ca+2) transport via diffusion (extracellular to periplasm), EC 3.6.3.8
   Calcium [extracellular space] <-> Calcium [periplasm]
   Genes: WP_041384212.1

10. Cadmium (Cd+2) transport via diffusion (extracellular to periplasm)
   Cadmium [extracellular space] <-> Cadmium [periplasm]
   Genes: WP_041384212.1

11. Choline transport via diffusion (extracellular to periplasm)
   Choline [extracellular space] <-> Choline [periplasm]

12. Chloride (Cl-1) transport via diffusion (extracellular to periplasm)
   Chloride [extracellular space] <-> Chloride [periplasm]
   Genes: WP_041384212.1

13. CO2 transport via diffusion (extracellular to periplasm)
   CO2 [extracellular space] <-> CO2 [periplasm]
   Genes: WP_041384212.1

14. Cobalt (Co+2) transport via diffusion (extracellular to periplasm)
   Co2+ [extracellular space] <-> Co2+ [periplasm]
   Genes: WP_041384212.1

15. Copper (Cu+2) transport via diffusion (extracellular to periplasm)
   Cu2+ [extracellular space] <-> Cu2+ [periplasm]
   Genes: WP_041384212.1

16. Copper (Cu+1) transport via diffusion (extracellular to periplasm)
   Cu+ [extracellular space] <-> Cu+ [periplasm]
   Genes: WP_041384212.1

17. L-cysteine transport via diffusion (extracellular to periplasm)
   L-Cysteine [extracellular space] <-> L-Cysteine [periplasm]

18. Decanoate transport via diffusion (extracellular to periplasm)
   Decanoate (n-C10:0) [extracellular space] <-> Decanoate (n-C10:0) [periplasm]

19. Ethanesulfonate transport via diffusion (extracellular to periplasm)
   Ethanesulfonate [extracellular space] <-> Ethanesulfonate [periplasm]
   Genes: WP_041384212.1

20. Ethanol transport via diffusion (extracellular to periplasm)
   Ethanol [extracellular space] <-> Ethanol [periplasm]
   Genes: WP_041384212.1

21. Iron (II) transport via diffusion (extracellular to periplasm)
   Fe2+ [extracellular space] <-> Fe2+ [periplasm]
   Genes: WP_041384212.1

22. Iron (III) transport via diffusion (extracellular to periplasm)
   Fe3+ [extracellular space] <-> Fe3+ [periplasm]
   Genes: WP_041384212.1

23. Formate transport via diffusion (extracellular to periplasm)
   Formate [extracellular space] <-> Formate [periplasm]
   Genes: WP_041384212.1

24. Fumarate transport via diffusion (extracellular to periplasm)
   Fumarate [extracellular space] <-> Fumarate [periplasm]

25. D-galactose transport via diffusion (extracellular to periplasm)
   D-Galactose [extracellular space] <-> D-Galactose [periplasm]

26. D-galacturonate transport via diffusion (extracellular to periplasm)
   D-Galacturonate [extracellular space] <-> D-Galacturonate [periplasm]
   Genes: WP_041384212.1

27. D-glucuronat transport via diffusion (extracellular to periplasm)
   D-Glucuronate [extracellular space] <-> D-Glucuronate [periplasm]
   Genes: WP_041384212.1

28. Glycine betaine transport via diffusion (extracellular to periplasm)
   Glycine betaine [extracellular space] <-> Glycine betaine [periplasm]

29. Glycerol transport via diffusion (extracellular to periplasm)
   Glycerol [extracellular space] <-> Glycerol [periplasm]
   Genes: WP_041384212.1

30. Glycine transport via diffusion (extracellular to periplasm)
   Glycine [extracellular space] <-> Glycine [periplasm]

31. H2O transport via diffusion (extracellular to periplasm)
   H2O [extracellular space] <-> H2O [periplasm]
   Genes: WP_041384212.1 (can also be spontaneous)

32. H2s transport via diffusion (extracellular to periplasm)
   Hydrogen sulfide [extracellular space] <-> Hydrogen sulfide [periplasm]

33. Hydrogen transport via diffusion (extracellular to periplasm)
   H2 [extracellular space] <-> H2 [periplasm]
   Genes: WP_041384212.1

34. L-histidine transport via diffusion (extracellular to periplasm)
   L-Histidine [extracellular space] <-> L-Histidine [periplasm]

35. L-homoserine transport via diffusion (extracellular to periplasm)
   L-Homoserine [extracellular space] <-> L-Homoserine [periplasm]

36. Proton transport via diffusion (extracellular to periplasm)
   H+ [extracellular space] <-> H+ [periplasm]
   Genes: WP_041384212.1

37. Hypoxanthine transport via diffusion (extracellular to periplasm)
   Hypoxanthine [extracellular space] <-> Hypoxanthine [periplasm]
   Genes: WP_041384212.1

38. L-isoleucine transport via diffusion (extracellular to periplasm)
   L-Isoleucine [extracellular space] <-> L-Isoleucine [periplasm]
   Genes: WP_041384212.1

39. Isethionate transport via diffusion (extracellular to periplasm)
   Isethionic acid [extracellular space] <-> Isethionic acid [periplasm]
   Genes: WP_041384212.1

40. Potassium transport via diffusion (extracellular to periplasm)
   Potassium [extracellular space] <-> Potassium [periplasm]
   Genes: WP_041384212.1

41. L-alanyl-D-glutamate transport via diffusion (extracellular to periplasm)
   L-alanine-D-glutamate [extracellular space] <-> L-alanine-D-glutamate [periplasm]

42. L-alanyl-L-glutamate transport via diffusion (extracellular to periplasm)
   L-alanine-L-glutamate [extracellular space] <-> L-alanine-L-glutamate [periplasm]

43. Lactose transport via diffusion (extracellular to periplasm)
   Lactose [extracellular space] <-> Lactose [periplasm]

44. L-leucine transport via diffusion (extracellular to periplasm)
   L-Leucine [extracellular space] <-> L-Leucine [periplasm]
   Genes: WP_041384212.1

45. D-Malate transport via diffusion (extracellular to periplasm)
   D-Malate [extracellular space] <-> D-Malate [periplasm]

46. Melibiose transport via diffusion (extracellular to periplasm)
   Melibiose [extracellular space] <-> Melibiose [periplasm]

47. Methanol transport via diffusion (extracellular to periplasm)
   Methanol [extracellular space] <-> Methanol [periplasm]
   Genes: WP_041384212.1

48. L-methionine transport via diffusion (extracellular to periplasm)
   L-Methionine [extracellular space] <-> L-Methionine [periplasm]

49. Magnesium (Mg+2) transport via diffusion (extracellular to periplasm)
   Magnesium [extracellular space] <-> Magnesium [periplasm]
   Genes: WP_041384212.1

50. Manganese (Mn+2) transport via diffusion (extracellular to periplasm)
   Mn2+ [extracellular space] <-> Mn2+ [periplasm]
   Genes: WP_041384212.1

51. Molybdate transport via diffusion (extracellular to periplasm)
   Molybdate [extracellular space] <-> Molybdate [periplasm]
   Genes: WP_041384212.1

52. Sodium transport via diffusion (extracellular to periplasm)
   Sodium [extracellular space] <-> Sodium [periplasm]
   Genes: WP_041384212.1

53. Ammonia transport via diffusion (extracellular to periplasm)
   Ammonium [extracellular space] <-> Ammonium [periplasm]
   Genes: WP_041384212.1 (can also be spontaneous)

54. Nickel transport via diffusion (extracellular to periplasm)
   Nickel [extracellular space] <-> Nickel [periplasm]
   Genes: WP_041384212.1

55. Nitrite transport via diffusion (extracellular to periplasm)
   Nitrite [extracellular space] <-> Nitrite [periplasm]
   Genes: WP_041384212.1

56. Nitrate transport via diffusion (extracellular to periplasm)
   Nitrate [extracellular space] <-> Nitrate [periplasm]
   Genes: WP_041384212.1

57. Oxaloacetate transport via diffusion extracellular to periplasm, EC 5.3.2.2
   Oxaloacetate [extracellular space] <-> Oxaloacetate [periplasm]

58. Octanoate transport via diffusion (extracellular to periplasm)
   Octanoate (n-C8:0) [extracellular space] <-> Octanoate (n-C8:0) [periplasm]

59. Orotate transport via diffusion (extracellular to periplasm)
   Orotate [extracellular space] <-> Orotate [periplasm]

60. Phosphate transport via diffusion (extracellular to periplasm)
   Phosphate [extracellular space] <-> Phosphate [periplasm]
   Genes: WP_041384212.1

61. Propionate transport via diffusion
   Propionate (n-C3:0) [extracellular space] <-> Propionate (n-C3:0) [periplasm]
   Genes: WP_041384212.1

62. L-Prolinylglycine transport via diffusion (extracellular to periplasm)
   L-Prolinylglycine [extracellular space] <-> L-Prolinylglycine [periplasm]

63. Pyruvate transport via diffusion (extracellular to periplasm)
   Pyruvate [extracellular space] <-> Pyruvate [periplasm]
   Genes: WP_041384212.1

64. Sulfite transport via diffusion (extracellular to periplasm)
   Sulfite [extracellular space] <-> Sulfite [periplasm]
   Genes: WP_041384212.1

65. Sulfate transport via diffusion (extracellular to periplasm)
   Sulfate [extracellular space] <-> Sulfate [periplasm]
   Genes: WP_041384212.1

66. Sulfoaceate transport via diffusion (extracellular to periplasm)
   Sulfoacetate [extracellular space] <-> Sulfoacetate [periplasm]
   Genes: WP_041384212.1

67. Taurine transport via diffusion (extracellular to periplasm)
   Taurine [extracellular space] <-> Taurine [periplasm]
   Genes: WP_041384212.1

68. Thiosulfate transport via diffusion (extracellular to periplasm)
   Thiosulfate [extracellular space] <-> Thiosulfate [periplasm]
   Genes: WP_041384212.1

69. L-valine transport via diffusion (extracellular to periplasm)
   L-Valine [extracellular space] <-> L-Valine [periplasm]
   Genes: WP_041384212.1

70. Zinc (Zn+2) transport via diffusion (extracellular to periplasm)
   Zinc [extracellular space] <-> Zinc [periplasm]
   Genes: WP_041384212.1

Subsystem: Transport, Outer Membrane Porin